Pathway: Two-component system - Methylophilus sp. TWE2
KEGG pathway meu02020
Organism: Methylophilus sp. TWE2 (Prokaryotes > Bacteria > Betaproteobacteria > Methylophilus)
Genes are placed on KEGG's reference pathway by orthology. The organism may not use every step.
Class: Environmental Information Processing > Signal transduction

Two-component signal transduction systems enable bacteria to sense, respond, and adapt to changes in their environment or in their intracellular state. Each two-component system consists of a sensor protein-histidine kinase (HK) and a response regulator (RR). In the prototypical two-component pathway, the sensor HK phosphorylates its own conserved His residue in response to a signal(s) in the environment. Subsequently, the phosphoryl group of HK is transferred onto a specific Asp residue on the RR. The activated RR can then effect changes in cellular physiology, often by regulating gene expression. Two-component pathways thus often enable cells to sense and respond to stimuli by inducing changes in transcription.

Interactions and regulation (reference wiring, genes placed by orthology):
- Key: -> activation, -| inhibition, => induced expression, =| repressed expression, --- binding, -+- dissociation, ..> indirect effect, -/- lost interaction, ... state change.
- Orthophosphate is linked to ACJ67_11305 [phoR] (relation type not given)
- ACJ67_11305 [phoR] -> ACJ67_11940 [phoB] (phosphorylation)
- ACJ67_11940 [phoB] => ACJ67_05975 [ALP]
- Nitrate/Nitrite is linked to ACJ67_08520 [narX] (relation type not given)
- ACJ67_08520 [narX] -> ACJ67_08525 [narL] (phosphorylation)
- Potassium cation is linked to ACJ67_11335 [envZ] (relation type not given)
- ACJ67_11335 [envZ] -> ACJ67_11330 [ompR] (phosphorylation)
- Potassium cation -> ACJ67_13075 [kdpD]
- ACJ67_13075 [kdpD] -> ACJ67_13080 [kdpE] (phosphorylation)
- ACJ67_13080 [kdpE] => ACJ67_13055 [kdpA]; ACJ67_13060 [kdpB]; ACJ67_13065 [kdpC]
- ACJ67_06120 [glnD] -> ACJ67_03295 [glnB]/ACJ67_04650 [glnB]
- ACJ67_03295 [glnB]/ACJ67_04650 [glnB] -> ACJ67_14040 [glnL]
- ACJ67_14040 [glnL] -> ACJ67_14045 [glnG] (phosphorylation)
- ACJ67_14045 [glnG] => ACJ67_13845 [glnA]
- Zinc cation/Lead is linked to ACJ67_13525 [zraS] (relation type not given)
- ACJ67_13525 [zraS] -> ACJ67_01540 [zraR] (phosphorylation)
- Nitrogen is linked to ACJ67_14040 [glnL] and ACJ67_01825 [ntrY] (relation type not given)
- ACJ67_01825 [ntrY] -> ACJ67_01830 [ntrX] (phosphorylation)
- ACJ67_13170 [pilS] -> the complex of ACJ67_13175 [pilR] + ACJ67_13315 [rpoN] (phosphorylation)
- the complex of ACJ67_13175 [pilR] + ACJ67_13315 [rpoN] => ACJ67_03145 [pilA]
- the complex of ACJ67_03740 [cheA]/ACJ67_07830 [cheA] + ACJ67_01920 [mcp] group (ACJ67_01920 [mcp], ACJ67_03745 [mcp], ACJ67_03755 [mcp], ACJ67_06345 [mcp], ACJ67_07780 [mcp], ACJ67_07785 [mcp], ACJ67_07800 [mcp], ACJ67_07805 [mcp], ACJ67_07810 [mcp], ACJ67_07820 [mcp]) + ACJ67_01925 [cheW] group (ACJ67_01925 [cheW], ACJ67_03750 [cheW], ACJ67_03765 [cheW], ACJ67_07825 [cheW]) -> ACJ67_03730 [cheY]/ACJ67_07755 [cheY]/ACJ67_07835 [cheY]; ACJ67_03780 [cheB]/ACJ67_07760 [cheB] (phosphorylation)
- ACJ67_03780 [cheB]/ACJ67_07760 [cheB] -| ACJ67_01920 [mcp] group (demethylation)
- ACJ67_03770 [cheR]/ACJ67_07770 [cheR] -> ACJ67_01920 [mcp] group (methylation)
- ACJ67_00395 [algZ] -> ACJ67_00400 [algR] (phosphorylation)
- cis-11-Methyl-2-dodecenoic acid/12-Methyltetradecanoic acid is linked to ACJ67_09070 [rpfC] (relation type not given)
- ACJ67_09070 [rpfC] -+- ACJ67_09075 [rpfF]
- ACJ67_08790 [flgM] -| fliA

Genes:
- ACJ67_11305: histidine kinase [K07636; EC 2.7.13.3]
- ACJ67_11940: chemotaxis protein CheY [K07657]
- ACJ67_05975: alkaline phosphatase [K01077; EC 3.1.3.1]
- ACJ67_05735: protein sphX [K02040]
- ACJ67_11335: histidine kinase [K07638; EC 2.7.13.3]
- ACJ67_11330: chemotaxis protein CheY [K07659]
- ACJ67_01650: peptidase [K04771; EC 3.4.21.107]
- ACJ67_06475: serine protease [K04771; EC 3.4.21.107]
- ACJ67_11235: protease Do [K04771; EC 3.4.21.107]
- ACJ67_07865: flagellar transcriptional regulator FlhD [K02403]
- ACJ67_07860: transcriptional regulator [K02402]
- ACJ67_08955: flagellin [K02406]
- fliA (ACJ67_07890): flagellar biosynthesis sigma factor [K02405]
- ACJ67_07850: flagellar motor protein MotA [K02556]
- motC (ACJ67_07895): flagellar motor protein [K02556]
- ACJ67_13075: sensor protein KdpD [K07646; EC 2.7.13.3]
- ACJ67_13080: Fis family transcriptional regulator [K07667]
- ACJ67_13055: ATPase [K01546]
- ACJ67_13060: potassium-transporting ATPase subunit B [K01547; EC 7.2.2.6]
- ACJ67_13065: potassium-transporting ATPase subunit C [K01548]
- ACJ67_11640: cytochrome C oxidase subunit I [K02259; EC 1.17.99.9]
- ACJ67_00005: chromosomal replication initiator protein DnaA [K02313]
- ACJ67_10270: multidrug transporter [K18094]
- ACJ67_10265: multidrug transporter [K18095]
- ACJ67_09105: aldolase [K01644; EC 4.1.3.34]
- ACJ67_09145: citryl-CoA lyase [K01644; EC 4.1.3.34]
- ACJ67_09155: aldolase [K01644; EC 4.1.3.34]
- ACJ67_08160: triphosphoribosyl-dephospho-CoA synthase [K05966; EC 2.4.2.52]
- ACJ67_00395: histidine kinase [K08082; EC 2.7.13.3]
- ACJ67_00400: transcriptional regulator [K08083]
- ACJ67_05360: hypothetical protein [K09697; EC 7.2.2.4]
- ACJ67_05365: hypothetical protein [K09696]
- ACJ67_08520: hypothetical protein [K07673; EC 2.7.13.3]
- ACJ67_08525: transcriptional regulator NarL [K07684]
- ACJ67_07395: histidine kinase [K07675; EC 2.7.13.3]
- ACJ67_10715: histidine kinase [K07675; EC 2.7.13.3]
- ACJ67_07400: LuxR family transcriptional regulator [K07689]
- ACJ67_10710: LuxR family transcriptional regulator [K07689]
- ACJ67_10825: LuxR family transcriptional regulator [K07689]
- ACJ67_05435: hypothetical protein [K02651]
- ACJ67_05460: hypothetical protein [K02282]
- ACJ67_05465: pilus assembly protein CpaF [K02283; EC 7.4.2.8]
- ACJ67_05470: hypothetical protein [K12510]
- ACJ67_05475: hypothetical protein [K12511]
- ACJ67_06120: protein-PII uridylyltransferase [K00990; EC 2.7.7.59]
- ACJ67_03295: nitrogen regulatory protein P-II [K04751]
- ACJ67_04650: nitrogen regulatory protein P-II 1 [K04751]
- ACJ67_14040: histidine kinase [K07708; EC 2.7.13.3]
- ACJ67_14045: chemotaxis protein CheY [K07712]
- ACJ67_13845: glutamine synthetase [K01915; EC 6.3.1.2]
- ACJ67_01825: histidine kinase [K13598; EC 2.7.13.3]
- ACJ67_01830: nitrogen assimilation regulatory protein NtrX [K13599]
- ACJ67_13525: hypothetical protein [K07709; EC 2.7.13.3]
- ACJ67_01540: hypothetical protein [K07713]
- ACJ67_07350: Fis family transcriptional regulator [K07714]
- ACJ67_13170: histidine kinase [K02668; EC 2.7.13.3]
- ACJ67_13175: chemotaxis protein CheY [K02667]
- ACJ67_13315: RNA polymerase subunit sigma-54 [K03092]
- ACJ67_03145: hypothetical protein [K02650]
- ACJ67_03770: SAM-dependent methyltransferase [K00575; EC 2.1.1.80]
- ACJ67_07770: chemotaxis protein CheR [K00575; EC 2.1.1.80]
- ACJ67_01920: chemotaxis protein [K03406]
- ACJ67_03745: histidine kinase [K03406]
- ACJ67_03755: histidine kinase [K03406]
- ACJ67_06345: chemotaxis protein [K03406]
- ACJ67_07780: hypothetical protein [K03406]
- ACJ67_07785: chemotaxis protein [K03406]
- ACJ67_07800: hypothetical protein [K03406]
- ACJ67_07805: hypothetical protein [K03406]
- ACJ67_07810: hypothetical protein [K03406]
- ACJ67_07820: hypothetical protein [K03406]
- ACJ67_01925: chemotaxis protein CheW [K03408]
- ACJ67_03750: chemotaxis protein CheW [K03408]
- ACJ67_03765: chemotaxis protein CheW [K03408]
- ACJ67_07825: chemotaxis protein CheW [K03408]
- ACJ67_03740: chemotaxis protein CheA [K03407; EC 2.7.13.3]
- ACJ67_07830: chemotaxis protein [K03407; EC 2.7.13.3]
- ACJ67_03730: chemotaxis protein CheY [K03413]
- ACJ67_07755: chemotaxis protein CheY [K03413]
- ACJ67_07835: Fis family transcriptional regulator [K03413]
- ACJ67_03780: chemotaxis protein CheY [K03412; EC 3.1.1.61, 3.5.1.44]
- ACJ67_07760: chemotaxis protein [K03412; EC 3.1.1.61, 3.5.1.44]
- ACJ67_03810: response regulator receiver protein [K11443]
- ACJ67_09070: hypothetical protein [K10715; EC 2.7.13.3]
- ACJ67_09075: hypothetical protein [K13816]
- ACJ67_02485: ubiquinol-cytochrome C reductase [K00411; EC 7.1.1.8]
- ACJ67_02490: cytochrome B [K00412]
- ACJ67_02495: cytochrome C [K00413]
- ACJ67_02825: cytochrome C [K08738]
- ACJ67_14145: cytochrome C [K08738]
- ACJ67_06250: cbb3-type cytochrome c oxidase subunit I [K00404; EC 7.1.1.9]
- ACJ67_06255: cbb3-type cytochrome c oxidase subunit II [K00405]
- ACJ67_06260: cytochrome oxidase [K00407]
- ACJ67_06265: cytochrome oxidase subunit III [K00406]
- ACJ67_01560: cytochrome d terminal oxidase subunit 1 [K00425; EC 7.1.1.7]
- ACJ67_06450: cytochrome D ubiquinol oxidase subunit I [K00425; EC 7.1.1.7]
- ACJ67_01565: cytochrome d ubiquinol oxidase subunit 2 [K00426; EC 7.1.1.7]
- ACJ67_06445: ubiquinol oxidase subunit II [K00426; EC 7.1.1.7]
- ACJ67_00900: transporter [K12340]
- ACJ67_12150: transporter [K12340]
- ACJ67_13575: type I secretion protein TolC [K12340]
- ACJ67_08130: polysaccharide export protein [K01991]
- ACJ67_10215: RNA polymerase sigma factor FecI [K23514]
- ACJ67_01950: hypothetical protein [K07165]
- ACJ67_03845: hypothetical protein [K07165]
- ACJ67_03855: hypothetical protein [K07165]
- ACJ67_03990: hypothetical protein [K07165]
- ACJ67_06225: hypothetical protein [K07165]
- ACJ67_07000: hypothetical protein [K07165]
- ACJ67_10210: Fe2+-dicitrate sensor, membrane protein [K07165]
- ACJ67_10235: hypothetical protein [K07165]
- ACJ67_10390: hypothetical protein [K07165]
- ACJ67_08790: hypothetical protein [K02398]
